Organism: Spirosoma aureum. Proteins placed by automatic annotation (unreviewed entries).

Sub-pathway: lipid IV(A) from (3R)-3-hydroxytetradecanoyl-[acyl-carrier-protein] and UDP-N-acetyl-alpha-D-glucosamine
Step 2 of 6: UDP-3-O-acyl-N-acetylglucosamine deacetylase (EC 3.5.1.108); 3-hydroxyacyl-[acyl-carrier-protein] dehydratase (EC 4.2.1.59). Genes: lpxC (G8759_10815, A0A6G9AKZ2)
  a UDP-3-O-[(3R)-3-hydroxyacyl]-N-acetyl-alpha-D-glucosamine + H2O = a UDP-3-O-[(3R)-3-hydroxyacyl]-alpha-D-glucosamine + acetate [RHEA:67816]
  a (3R)-hydroxyacyl-[ACP] = a (2E)-enoyl-[ACP] + H2O [RHEA:13097]
Step 6 of 6: tetraacyldisaccharide 4'-kinase (EC 2.7.1.130). Genes: lpxK (G8759_24745, A0A6G9AZZ4)
  a lipid A disaccharide + ATP = a lipid IVA + ADP + H(+) [RHEA:67840]

Pathway: lipid IV(A) biosynthesis (glycolipid biosynthesis) in Spirosoma aureum.
